sucrose degradation II (sucrose synthase) in Chlorella ohadii
Subsystem of Chlorella Ohadii GEM (fayazsoleymani/c_ohadii_GEM), a genome-scale metabolic model of Chlorella ohadii. It holds 4 reactions and 8 genes.
The model file names no subsystems; reactions are grouped by the subsystem or pathway that their identifiers have in BiGG, VMH, KEGG or MetaCyc, so a group may be only a fragment of its pathway.

1. sucrose synthase (SUCROSE-SYNTHASE-RXN_r), EC 2.4.1.13
   sucrose + UDP + H+ → beta-D-fructofuranose + UDP-alpha-D-glucose  (cytoplasm)
   Genes: KAI7844549.1

2. phosphoglucomutase;alpha-phosphoglucomutase (PHOSPHOGLUCMUT-RXN_r), EC 5.4.2.2
   D-glucopyranose-6-phosphate → alpha-D-glucopyranose 1-phosphate  (cytoplasm)
   Genes: KAI7841900.1 and KAI7844144.1
   KEGG R00959

3. UDP-glucose pyrophosphorylase;UTPmdashglucose-1-phosphate uridylyltransferase;UTP-glucose-1-phosphate uridylyltransferase;UTP:glucose-1-phosphate uridylyltransferase;UDP-D-glucose pyrophosphorylase;UTP--glucose-1-phosphate uridylyltransferase;UDP-galactose/glucose pyrophosphorylase (GLUC1PURIDYLTRANS-RXN), EC 2.7.7.64, 2.7.7.9
   alpha-D-glucopyranose 1-phosphate + UTP + H+ → UDP-alpha-D-glucose + diphosphate  (cytoplasm)
   Genes: (KAI7842572.1 and KAI7845109.1) or KAI7840151.1
   KEGG R00289

4. glucose-6-phosphate isomerase;phosphoglucose isomerase;phosphohexose isomerase;glucose 6-phosphate isomerase;Glucose-6-phosphate isomerase (arm_PGLUCISOM-RXN), EC 5.3.1.9
   D-glucopyranose-6-phosphate [cytoplasm] → pmet_PGLUCISOM-RXN [0]
   Genes: KAI7835527.1 and KAI7837397.1
   KEGG R00771 Closed in the default model.